Phosphatidylethanolamine biosynthesis in Buttiauxella warmboldiae

Class: Phospholipid metabolism. Proteins placed by automatic annotation (unreviewed entries).

Sub-pathway: phosphatidylethanolamine from CDP-diacylglycerol
Step 2 of 2: phosphatidylserine decarboxylase (EC 4.1.1.65). Genes: psd (EHN07_08555, A0A3N5EAF6)
  a 1,2-diacyl-sn-glycero-3-phospho-L-serine + H(+) = a 1,2-diacyl-sn-glycero-3-phosphoethanolamine + CO2 [RHEA:20828]
